Pathway: Base excision repair - Streptococcus rubneri
KEGG pathway srun03410
Organism: Streptococcus rubneri (Prokaryotes > Bacteria > Bacilli > Streptococcus)
Derived from the reference map by orthology, which does not show that the pathway is active here.
Only part of this genome's gene assignments is listed here.
Class: Genetic Information Processing > Replication and repair

## Genes
xth (LPB404_03910): exodeoxyribonuclease III [K01142; EC 3.1.11.2]
LPB404_00470: DNA-3-methyladenine glycosylase I [K01246; EC 3.2.2.20]
ligA (LPB404_06485): NAD-dependent DNA ligase LigA [K01972; EC 6.5.1.2]
polA (LPB404_01540): DNA polymerase I [K02335; EC 2.7.7.7]
mutY (LPB404_05450): A/G-specific adenine glycosylase [K03575; EC 3.2.2.31]
LPB404_05250: uracil-DNA glycosylase [K03648; EC 3.2.2.27]
recJ (LPB404_04810): single-stranded-DNA-specific exonuclease RecJ [K07462; EC 3.1.-.-]
mutM (LPB404_07820): DNA-formamidopyrimidine glycosylase [K10563; EC 3.2.2.23, 4.2.99.18]
nth (LPB404_03895): endonuclease III [K10773; EC 3.2.2.-, 4.2.99.18]
